Organism: Mus musculus (translated from human by orthology)

Regulation collected from pathway and interaction resources:
- Signalling regulators without a cited paper, each acts on [this gene product]: Trim24 [PhosphoPoint]
- Myc (Myc proto-oncogene protein) induces transcription of [this gene product] [DoRothEA-A, ENCODE-proximal, HTRI, HTRIdb, RegNetwork, TFactS, TRED, DoRothEA confidence A; PMID 11983916, 12695333, 14519204]
- Esr1 (Estrogen receptor) regulates transcription of [this gene product] [HTRIdb; PMID 18414489]
- Foxp3 (Forkhead box protein P3) regulates transcription of [this gene product] [HTRIdb; PMID 20554955]
- Binding partners, no direction known: Aplp1 [HPRD, SPIKE; PMID 16169070]; Crmp1 [HPRD, SPIKE; PMID 16169070]; Eef1a1 [HPRD, SPIKE; PMID 16169070]; Erg28 [HPRD, SPIKE; PMID 16169070]; Gbp2 [HPRD, SPIKE; PMID 16169070]; Gbp2b [HPRD, SPIKE; PMID 16169070]; Lrif1 [HPRD, SPIKE; PMID 16169070]; Sat1 [HPRD, SPIKE; PMID 16169070]; Tle1 [HPRD, SPIKE; PMID 16169070]; Unc119 [HPRD, SPIKE; PMID 16169070]; Zhx1 [HPRD, SPIKE; PMID 16169070, 16713569]

Target: Hspe1
Identifier: Q64433
Protein name: 10 kDa heat shock protein, mitochondrial